Lelliottia_amnigena_S32_bc32_testmultiplegenomes (TheMEMOLab/SalmonMicrobialGenomeAtlas_SMGA): Butanoate metabolism
Organism: Lelliottia amnigena
5 reactions and 17 genes.

1. (S)-3-Hydroxybutanoyl-coa[c] 3-epimerase (3HBCOAE)
   (S)-3-hydroxybutanoyl-CoA(4-) ⇌ (R)-3-hydroxybutanoyl-CoA(4-)  (cytosol)
   Genes: Lelliottia_amnigena_S32_bc32__testmultiplegenomes.RAST.CDS.2909 or Lelliottia_amnigena_S32_bc32__testmultiplegenomes.RAST.CDS.4414 or Lelliottia_amnigena_S32_bc32__testmultiplegenomes.RAST.CDS.4413 or Lelliottia_amnigena_S32_bc32__testmultiplegenomes.RAST.CDS.2912 or Lelliottia_amnigena_S32_bc32__testmultiplegenomes.RAST.CDS.2908 or Lelliottia_amnigena_S32_bc32__testmultiplegenomes.RAST.CDS.2911 or Lelliottia_amnigena_S32_bc32__testmultiplegenomes.RAST.CDS.2910 or Lelliottia_amnigena_S32_bc32__testmultiplegenomes.RAST.CDS.4415

2. acetolactate decarboxylase (ACLDC), EC 4.1.1.5
   (S)-2-Acetolactate + H+ → (R)-Acetoin + CO2  (cytosol)
   Genes: Lelliottia_amnigena_S32_bc32__testmultiplegenomes.RAST.CDS.5672

3. R R butanediol dehydrogenase (BTDD_RR), EC 1.1.1.4
   R R 2 3 Butanediol + NAD+ ⇌ (R)-Acetoin + H+ + NADH  (cytosol)
   Genes: Lelliottia_amnigena_S32_bc32__testmultiplegenomes.RAST.CDS.5675 or Lelliottia_amnigena_S32_bc32__testmultiplegenomes.RAST.CDS.5676 or Lelliottia_amnigena_S32_bc32__testmultiplegenomes.RAST.CDS.5674

4. succinate-semialdehyde dehydrogenase (NAD), reversible (SSALxr)
   H2O + NAD+ + Succinic semialdehyde ⇌ 2 H+ + NADH + Succinate  (cytosol)
   Genes: Lelliottia_amnigena_S32_bc32__testmultiplegenomes.RAST.CDS.1924 or Lelliottia_amnigena_S32_bc32__testmultiplegenomes.RAST.CDS.5748

5. succinate-semialdehyde dehydrogenase (NADP), reversible (SSALyr)
   H2O + NADP+ + Succinic semialdehyde ⇌ 2 H+ + NADPH + Succinate  (cytosol)
   Genes: Lelliottia_amnigena_S32_bc32__testmultiplegenomes.RAST.CDS.3299 or Lelliottia_amnigena_S32_bc32__testmultiplegenomes.RAST.CDS.3300 or Lelliottia_amnigena_S32_bc32__testmultiplegenomes.RAST.CDS.3298